# RNA processing > RNA modification > N6-threonylcarbamoylation > KEOPS/EKC threonylcarbamoyl-AMP synthase complex > component CGI121

Organism: Durio zibethinus
Source: MapMan bin assignment (PLAZA 5.0)

Genes assigned to this bin (1):
- Duzib052G0633

Identifier: 16.5.2.2.3
Parent bin: RNA processing > RNA modification > N6-threonylcarbamoylation > KEOPS/EKC threonylcarbamoyl-AMP synthase complex
